# RNA processing > RNA modification > mRNA polyadenylation > poly(A) RNA polymerase activity > regulatory protein of poly(A) RNA polymerase activity

Organism: Beta vulgaris subsp. vulgaris
Source: MapMan bin assignment (MapMan store resource 534)

Genes assigned to this bin (3):
- bv9_215400_mpwy
- bv6_134810_mdyg
- bv5_102520_zhad

Identifier: 16.2.2.1.2
Parent bin: RNA processing > RNA modification > mRNA polyadenylation > poly(A) RNA polymerase activity
